Organism: Halodesulfurarchaeum formicicum. Proteins placed by automatic annotation (unreviewed entries).

Sub-pathway: FAD from FMN
Step 1 of 1: FAD synthase (EC 2.7.7.2). Genes: ribF (HSR6_1156, A0A1D8S4M4)
  FMN + ATP + H(+) = FAD + diphosphate [RHEA:17237]

Pathway: FAD biosynthesis (cofactor biosynthesis) in Halodesulfurarchaeum formicicum.
